MapMan bin: Coenzyme metabolism > S-adenosyl methionine (SAM) cycle
Species: Salvia bowleyana
Database: MapMan bin assignment (PLAZA 5.0)
Identifier: 7.3
Parent bin: Coenzyme metabolism
Child terms with annotated genes: Coenzyme metabolism > S-adenosyl methionine (SAM) cycle > S-adenosyl methionine synthetase (8); Coenzyme metabolism > S-adenosyl methionine (SAM) cycle > S-adenosyl homocysteine hydrolase (2)

Coenzyme metabolism > S-adenosyl methionine (SAM) cycle > S-adenosyl methionine synthetase (8):
SalBow3G0741, SalBow3G2095, SalBow3G2743, SalBow3G4627, SalBow5G1830, SalBow5G2856, SalBow6G6212, SalBow7G3996

Coenzyme metabolism > S-adenosyl methionine (SAM) cycle > S-adenosyl homocysteine hydrolase (2):
- SalBow3G0259
- SalBow8G4034
